DTMP biosynthesis via salvage pathway in Parasedimentitalea marina

Class: Pyrimidine metabolism. Proteins placed by automatic annotation (unreviewed entries).

Sub-pathway: dTMP from thymine
Step 1 of 2: thymidine phosphorylase (EC 2.4.2.4); pyrimidine-nucleoside phosphorylase (EC 2.4.2.2). Genes: deoA (EBB79_07375, A0A3T0N133)
  thymidine + phosphate = 2-deoxy-alpha-D-ribose 1-phosphate + thymine [RHEA:16037]
